Organism: Shewanella maritima. Proteins placed by automatic annotation (unreviewed entries).

Member: D-glycero-beta-D-manno-heptose 1-phosphate adenylyltransferase (EC 2.7.7.70); D-glycero-beta-D-manno-heptose-7-phosphate kinase (EC 2.7.1.167). Genes: hldE (EXU30_10960, A0A411PHT5)
  D-glycero-beta-D-manno-heptose 1-phosphate + ATP + H(+) = ADP-D-glycero-beta-D-manno-heptose + diphosphate [RHEA:27465]
  D-glycero-beta-D-manno-heptose 7-phosphate + ATP = D-glycero-beta-D-manno-heptose 1,7-bisphosphate + ADP + H(+) [RHEA:27473]
Member: lipid IVA 3-deoxy-D-manno-octulosonic acid transferase (EC 2.4.99.12). Genes: EXU30_10920 (A0A411PIH9)
  lipid IVA (E. coli) + CMP-3-deoxy-beta-D-manno-octulosonate = alpha-Kdo-(2->6)-lipid IVA (E. coli) + CMP + H(+) [RHEA:28066]
Member: 3-deoxy-D-manno-octulosonic acid kinase (EC 2.7.1.166). Genes: kdkA (EXU30_10925, A0A411PHP9)
  an alpha-Kdo-(2->6)-lipid IVA + ATP = a 4-O-phospho-alpha-Kdo-(2->6)-lipid IVA + ADP + H(+) [RHEA:74271]

Pathway: LPS core biosynthesis (bacterial outer membrane biogenesis) in Shewanella maritima.
